5-phospho-alpha-D-ribose 1-diphosphate biosynthesis in Halostreptopolyspora alba

Class: Metabolic intermediate biosynthesis. Proteins placed by automatic annotation (unreviewed entries).

Sub-pathway: 5-phospho-alpha-D-ribose 1-diphosphate from D-ribose 5-phosphate (route I)
Step 1 of 1: ribose-phosphate diphosphokinase (EC 2.7.6.1). Genes: prs (EFW17_17965, A0A3N0E4S3)
  D-ribose 5-phosphate + ATP = 5-phospho-alpha-D-ribose 1-diphosphate + AMP + H(+) [RHEA:15609]
